Organism: Sphingobacterium puteale. Proteins placed by automatic annotation (unreviewed entries).

Sub-pathway: CoA from (R)-pantothenate
Step 1 of 5: pantothenate kinase (EC 2.7.1.33). Genes: coaA (D7322_12735, A0A420VXF5)
  (R)-pantothenate + ATP = (R)-4'-phosphopantothenate + ADP + H(+) [RHEA:16373]
Step 3 of 5: phosphopantothenoylcysteine decarboxylase (EC 4.1.1.36); phosphopantothenate--cysteine ligase (CTP) (EC 6.3.2.5). Genes: coaBC (D7322_03215, A0A420W4Z5)
  N-[(R)-4-phosphopantothenoyl]-L-cysteine + H(+) = (R)-4'-phosphopantetheine + CO2 [RHEA:16793]
  (R)-4'-phosphopantothenate + L-cysteine + CTP = N-[(R)-4-phosphopantothenoyl]-L-cysteine + CMP + diphosphate + H(+) [RHEA:19397]
Step 4 of 5: pantetheine-phosphate adenylyltransferase (EC 2.7.7.3). Genes: coaD (D7322_27860, A0A420VPR9)
  (R)-4'-phosphopantetheine + ATP + H(+) = 3'-dephospho-CoA + diphosphate [RHEA:19801]
Step 5 of 5: dephospho-CoA kinase (EC 2.7.1.24). Genes: coaE (D7322_04165, A0A420W263)
  3'-dephospho-CoA + ATP = ADP + CoA + H(+) [RHEA:18245]

Pathway: coenzyme A biosynthesis (cofactor biosynthesis) in Sphingobacterium puteale.
